Organism: Pseudomonas aeruginosa
Category: Metabolic
Propagated by homology from PW001889

Description:
The pathway can start in various spots. First step in this case starts with NADH interacting with a menaquinone oxidoreductase resulting in the release of a NADH and a hydrogen Ion, at the same time in the inner membrane a menaquinone interacts with 2 electrons and 2 hydrogen ions thus releasing a menaquinol. This allows for 4 hydrogen ions to be transferred from the cytosol to the periplasmic space. The menaquinol then interacts with a trimethylamine N-oxide reductase resulting in the release of 2 hydrogen ion and 2 electrons. At the same time trimethylamine N-oxide and 3 hydrogen ions interact with the enzyme trimethylamine N-oxide reductase resulting in the release of a trimethylamine and a water molecule, this reaction happening in the periplasmic space. The second set of reactions starts with a hydrogen interacting with a menaquinone oxidoreductase resulting in the release of two electrons being released into the inner membrane which then react with with 2 hydrogen ion and a menaquinone to produce a menaquinol. This menaquinol then reacts with a trimethylamine N-oxide reductase following the same steps as mentioned before. The third set of reactions starts with with formate interacting with a formate dehydrogenase-O resulting in a release of carbon dioxide and a hydrogen ion, this releases 2 electrons that interact with a menaquinone and two hydrogen ions. This releases a menaquinol which then reacts with a trimethylamine N-oxide reductase following the same steps as mentioned before

Steps:
1. NADH [Cytosol] + 4 Hydrogen Ion [Cytosol] + 2 Hydrogen Ion [Cytosol] + menaquinone-8 [Inner Membrane] => NAD [Cytosol] + Hydrogen Ion [Cytosol] + Menaquinol 8 [Inner Membrane] + Electron [Cytosol] + 4 Hydrogen Ion [Cytosol]; catalyst: NADH:quinone oxidoreductase I (nuoC, nuoB, nuoI, nuoA2, nuoH, nuoK) in Inner Membrane; EC 1.6.99.5
2. Trimethylamine N-oxide [Periplasmic Space] + 3 Hydrogen Ion [Periplasmic Space] + Menaquinol 8 [Inner Membrane] + 2 Electron [Inner Membrane] => Trimethylamine [Periplasmic Space] + Water [Periplasmic Space] + 2 Hydrogen Ion [Periplasmic Space] + menaquinone-8 [Inner Membrane]; catalyst: trimethylamine N-oxide reductase TorCA in Inner Membrane
3. Formic acid [Periplasmic Space] + menaquinone-8 [Inner Membrane] + Electron [Inner Membrane] + Hydrogen Ion [Cytosol] => Carbon dioxide [Periplasmic Space] + Hydrogen Ion [Periplasmic Space] + Menaquinol 8 [Inner Membrane]; catalyst: formate dehydrogenase-O (napA) in Inner Membrane; EC 1.2.1.2
4. Hydrogen Ion [Periplasmic Space] + Electron [Inner Membrane] + 2 Hydrogen Ion [Cytosol] + menaquinone-8 [Inner Membrane] => Menaquinol 8 [Inner Membrane] + Hydrogen Ion [Periplasmic Space]; catalyst: hydrogenase 1, oxygen tolerant hydrogenase in Inner Membrane; EC 1.12.99.6

Proteins:
NADH-quinone oxidoreductase subunit I (nuoI, A6V4E1); NADH-quinone oxidoreductase subunit K (nuoK, A6V4D9); NADH-quinone oxidoreductase subunit C/D (nuoC, A6V4E7); NADH-quinone oxidoreductase subunit B (nuoB, B7VAR4); Periplasmic nitrate reductase (napA, Q02IZ4); NADH-quinone oxidoreductase subunit H (nuoH, B7VAQ9); NADH-quinone oxidoreductase subunit A 2 (nuoA2, Q02L30)

Metabolites:
Carbon dioxide; Electron; Formic acid; Hydrogen Ion; Menaquinol 8; NAD; NADH; Trimethylamine; Trimethylamine N-oxide; Water; menaquinone-8

Pathway: N-Oxide Electron Transfer (SMP0122101, PW123409)